# Protein biosynthesis > ribosome biogenesis > rRNA biosynthesis > ITS1 rRNA removal > pre-rRNA processing endonuclease (NOB1)

Organism: Lupinus albus
Source: MapMan bin assignment (PLAZA 5.0)

Genes assigned to this bin (1):
- Lalb_Chr05g0224871

Identifier: 17.1.1.8.3
Parent bin: Protein biosynthesis > ribosome biogenesis > rRNA biosynthesis > ITS1 rRNA removal
